A KEGG organism pathway
Organism: Pan troglodytes (chimpanzee) (Eukaryotes > Animals > Mammals > Primates)
The steps and any description are KEGG's general ones. This genome's genes are matched to them by orthology.

Interactions and regulation (reference wiring, genes placed by orthology):
BMP2/BMP4/BMP6 activates BMPR1A/BMPR1B/ACVR1.
BMPR1A/BMPR1B/ACVR1 activates SMAD1/SMAD5/SMAD9 by phosphorylation.
BMPR1A/BMPR1B/ACVR1 binds BMPR2/ACVR2A and the complex of HJV/112204055 [HJV] + NEO1.
INHBB activates BMPR1A/BMPR1B/ACVR1.
The complex of SMAD4 + SMAD1/SMAD5/SMAD9 induces expression of HAMP.
NEO1 binds HJV/112204055 [HJV].
RGMA/RGMB binds BMPR1A/BMPR1B/ACVR1.
SMAD1/SMAD5/SMAD9 activates SMAD4.
GREM1/GREM2 inhibits BMP2 group (BMP2, BMP4, BMP5, BMP6, BMP7, BMP8B, BMP8A, GDF5, GDF6, GDF7, AMH).
BMP2 group activates BMPR2/AMHR2.
NBL1 inhibits BMP2 group.
CHRD inhibits BMP2 group.
BMP2/BMP4 activates BMPR1A/BMPR1B/ACVR1.
NOG inhibits BMP2 group.
BAMBI inhibits BMPR1A/BMPR1B/ACVR1.
The complex of SMAD4 + SMAD1/SMAD5/SMAD9 induces expression of ID1 group (ID1, ID2, ID3, ID4).
MAPK3/MAPK1 inhibits SMAD1/SMAD5/SMAD9 and SMAD2/SMAD3.
SMAD2/SMAD3 activates SMAD4.
THBS1 inhibits LTBP1.
LTBP1 inhibits TGFB1/TGFB2/TGFB3.
TGFB1/TGFB2/TGFB3 activates TGFBR2.
TGFBR2 activates RHOA and PPP2R1A group (PPP2R1A, PPP2R1B, PPP2CB, PPP2CA, 471633 [PPP2C]).
PPP2R1A group activates RPS6KB1/RPS6KB2 by dephosphorylation.
RHOA activates ROCK1.
DCN inhibits TGFB1/TGFB2/TGFB3.
IFNG indirectly activates SMAD6/SMAD7.
SMAD6/SMAD7 inhibits SMAD2/SMAD3 and SMAD1/SMAD5/SMAD9.
SMAD6/SMAD7 binds SMURF2/SMURF1.
SMURF2/SMURF1 inhibits the complex of TGFBR2 + TGFBR1.
TNF indirectly activates SMAD6/SMAD7.
BAMBI inhibits TGFBR1.
TGFBR1 activates SMAD2/SMAD3 by phosphorylation.
ZFYVE16/ZFYVE9 dissociates from SMAD2/SMAD3.
The complex of SMAD4 + SMAD2/SMAD3 activates the complex of TFDP1 + E2F5/E2F4 + RBL1.
The complex of TFDP1 + E2F5/E2F4 + RBL1 represses expression of MYC.
MYC inhibits CDKN2B.
The complex of SKP1 + CUL1 + RBX1 inhibits SMAD2/SMAD3.
FMOD inhibits TGFB1/TGFB2/TGFB3.
EMP3 binds TGFBR2.
LRRC32/NRROS activates TGFB1/TGFB2/TGFB3 by binding.
TGIF1/TGIF2 inhibits SMAD2/SMAD3.
The complex of SP1 + CREBBP/EP300 induces expression of CDKN2B.
FST inhibits INHBA group (INHBA, INHBB, INHBC, INHBE).
INHBA group activates ACVR2A/ACVR2B.
INHBA group inhibits TGFB1/TGFB2/TGFB3 and NODAL.
NODAL activates ACVR2A/ACVR2B.
LEFTY1/LEFTY2 inhibits TGFB1/TGFB2/TGFB3 and NODAL.
IGSF1 inhibits ACVR1/ACVR1B.
ACVR1/ACVR1B activates SMAD2/SMAD3 by phosphorylation.
BAMBI inhibits ACVR1/ACVR1B.
ACVR1B/ACVR1C activates SMAD2/SMAD3 by phosphorylation.
The complex of SMAD4 + SMAD2/SMAD3 induces expression of PITX2.

Genes:
CHRD (460892): chordin isoform X1 [K04657]
NOG (468413): noggin [K04658]
NBL1 (748832): neuroblastoma suppressor of tumorigenicity 1 isoform X1 [K19558]
GREM1 (467642): gremlin-1 [K23318]
GREM2 (469727): gremlin-2 [K23318]
THBS1 (453319): thrombospondin-1 [K16857]
DCN (452120): decorin precursor [K04660]
FMOD (457644): fibromodulin [K08121]
LEFTY1 (737178): left-right determination factor 1 [K04668]
LEFTY2 (457780): left-right determination factor 2 [K04668]
FST (461879): follistatin isoform X1 [K04661]
BMP2 (458090): bone morphogenetic protein 2 [K21283]
BMP4 (107968170): bone morphogenetic protein 4 isoform X1 [K04662]
BMP6 (471851): bone morphogenetic protein 6 [K16620]
INHBB (470524): inhibin beta B chain [K22687]
BMP5 (462787): bone morphogenetic protein 5 isoform X2 [K04663]
BMP7 (458357): bone morphogenetic protein 7 [K16621]
BMP8B (746141): bone morphogenetic protein 8B [K16622]
BMP8A (112204155): bone morphogenetic protein 8A [K16622]
GDF5 (458202): growth/differentiation factor 5 [K04664]
GDF6 (472823): growth/differentiation factor 6 [K20012]
GDF7 (470322): growth/differentiation factor 7 [K20013]
AMH (100608039): muellerian-inhibiting factor isoform X2 [K04665]
THSD4 (467719): thrombospondin type-1 domain-containing protein 4 isoform X1 [K23377]
FBN1 (453411): fibrillin-1 [K06825]
LTBP1 (459143): latent-transforming growth factor beta-binding protein 1 isoform X12 [K19559]
TGFB1 (456060): transforming growth factor beta-1 isoform X2 [K13375]
TGFB2 (457742): transforming growth factor beta-2 isoform X1 [K13376]
TGFB3 (453054): transforming growth factor beta-3 isoform X1 [K13377]
INHBA (463371): inhibin beta A chain [K04667]
INHBC (467043): inhibin beta C chain [K22688]
INHBE (452013): inhibin beta E chain [K22689]
NODAL (466100): nodal homolog isoform X2 [K04666]
NEO1 (453730): neogenin isoform X1 [K06766]
HJV (743630): LOW QUALITY PROTEIN: hemojuvelin [K23100]
112204055: hemojuvelin isoform X4 [K23100]
BMPR1A (450572): bone morphogenetic protein receptor type-1A [K04673; EC 2.7.11.30]
BMPR1B (461683): bone morphogenetic protein receptor type-1B isoform X1 [K13578; EC 2.7.11.30]
ACVR1 (470565): activin receptor type-1 [K04675; EC 2.7.11.30]
BMPR2 (459885): LOW QUALITY PROTEIN: bone morphogenetic protein receptor type-2 [K04671; EC 2.7.11.30]
ACVR2A (459646): activin receptor type-2A isoform X3 [K04670; EC 2.7.11.30]
RGMA (453667): repulsive guidance molecule A isoform X2 [K23096]
RGMB (461966): RGM domain family member B [K06847]
AMHR2 (467005): anti-Muellerian hormone type-2 receptor [K04672; EC 2.7.11.30]
TGFBR1 (472992): TGF-beta receptor type-1 isoform X2 [K04674; EC 2.7.11.30]
TGFBR2 (460243): TGF-beta receptor type-2 isoform X2 [K04388; EC 2.7.11.30]
EMP3 (456410): epithelial membrane protein 3 [K26257]
LRRC32 (451434): leucine-rich repeat-containing protein 32 [K26316]
NRROS (104005928): negative regulator of reactive oxygen species [K26317]
ACVR1B (451911): activin receptor type-1B isoform X1 [K13567; EC 2.7.11.30]
ACVR2B (460271): activin receptor type-2B isoform X1 [K13596; EC 2.7.11.30]
ACVR1C (470564): activin receptor type-1C isoform X2 [K13568; EC 2.7.11.30]
IGSF1 (473781): immunoglobulin superfamily member 1 isoform X1 [K26168]
BAMBI (745034): BMP and activin membrane-bound inhibitor homolog isoform X3 [K10162]
SMAD1 (450142): mothers against decapentaplegic homolog 1 isoform X1 [K04676]
SMAD5 (745633): mothers against decapentaplegic homolog 5 isoform X1 [K16790]
SMAD9 (452539): mothers against decapentaplegic homolog 9 isoform X1 [K16791]
SMAD2 (455407): mothers against decapentaplegic homolog 2 isoform X1 [K04500]
SMAD3 (748161): mothers against decapentaplegic homolog 3 isoform X1 [K23605]
SMAD4 (468537): mothers against decapentaplegic homolog 4 isoform X1 [K04501]
SMAD6 (467711): mothers against decapentaplegic homolog 6 [K04677]
SMAD7 (455411): mothers against decapentaplegic homolog 7 isoform X1 [K19631]
SMURF2 (454761): E3 ubiquitin-protein ligase SMURF2 isoform X1 [K04678; EC 2.3.2.26]
SMURF1 (472670): E3 ubiquitin-protein ligase SMURF1 isoform X2 [K04678; EC 2.3.2.26]
ZFYVE16 (461775): zinc finger FYVE domain-containing protein 16 [K04679]
ZFYVE9 (456855): zinc finger FYVE domain-containing protein 9 isoform X1 [K04679]
HAMP (744861): hepcidin precursor [K23106]
ID1 (469912): DNA-binding protein inhibitor ID-1 [K04680]
ID2 (749980): DNA-binding protein inhibitor ID-2 [K17693]
ID3 (745532): DNA-binding protein inhibitor ID-3 [K17694]
ID4 (747716): DNA-binding protein inhibitor ID-4 isoform X2 [K17695]
RBL1 (735916): retinoblastoma-like protein 1 isoform X1 [K04681]
E2F5 (747256): transcription factor E2F5 isoform X1 [K04682]
E2F4 (454158): transcription factor E2F4 isoform X1 [K04682]
TFDP1 (100608003): transcription factor Dp-1 [K04683]
CREBBP (467891): CREB-binding protein isoform X4 [K04498; EC 2.3.1.48]
EP300 (458862): histone acetyltransferase p300 [K04498; EC 2.3.1.48]
SP1 (451939): transcription factor Sp1 isoform X1 [K04684]
TGIF1 (455312): homeobox protein TGIF1 [K19383]
TGIF2 (101057323): homeobox protein TGIF2 [K19553]
MYC (464393): myc proto-oncogene protein [K04377]
CDKN2B (473204): cyclin-dependent kinase 4 inhibitor B [K04685]
PITX2 (461438): pituitary homeobox 2 isoform X1 [K04686]
RBX1 (458860): E3 ubiquitin-protein ligase RBX1 [K03868; EC 2.3.2.32]
CUL1 (463821): cullin-1 [K03347]
SKP1 (462063): S-phase kinase-associated protein 1 [K03094]
MAPK3 (454037): mitogen-activated protein kinase 3 isoform X1 [K04371; EC 2.7.11.24]
MAPK1 (458680): mitogen-activated protein kinase 1 [K04371; EC 2.7.11.24]
IFNG (449517): interferon gamma precursor [K04687]
TNF (494186): tumor necrosis factor [K03156]
RHOA (461014): transforming protein RhoA [K04513]
ROCK1 (455326): rho-associated protein kinase 1 isoform X1 [K04514; EC 2.7.11.39]
PPP2R1A (468983): serine/threonine-protein phosphatase 2A 65 kDa regulatory subunit A alpha isoform [K03456]
PPP2R1B (466778): serine/threonine-protein phosphatase 2A 65 kDa regulatory subunit A beta isoform [K03456]
PPP2CB (464100): serine/threonine-protein phosphatase 2A catalytic subunit beta isoform [K04382; EC 3.1.3.16]
471633: serine/threonine-protein phosphatase 2A catalytic subunit alpha isoform [K04382; EC 3.1.3.16]
PPP2CA (100614247): serine/threonine-protein phosphatase 2A catalytic subunit alpha isoform [K04382; EC 3.1.3.16]
RPS6KB1 (468426): ribosomal protein S6 kinase beta-1 isoform X1 [K04688; EC 2.7.11.1]
RPS6KB2 (746903): ribosomal protein S6 kinase beta-2 [K04688; EC 2.7.11.1]

Name of this pathway: TGF-beta signaling pathway - Pan troglodytes (chimpanzee)
KEGG pathway ptr04350
Class: Environmental Information Processing > Signal transduction

The transforming growth factor-beta (TGF-beta) family members, which include TGF-betas, activins and bone morphogenetic proteins (BMPs), are structurally related secreted cytokines found in species ranging from worms and insects to mammals. A wide spectrum of cellular functions such as proliferation, apoptosis, differentiation and migration are regulated by TGF-beta family members. TGF-beta family member binds to the Type II receptor and recruits Type I, whereby Type II receptor phosphorylates and activates Type I. The Type I receptor, in turn, phosphorylates receptor-activated Smads ( R-Smads: Smad1, Smad2, Smad3, Smad5, and Smad8). Once phosphorylated, R-Smads associate with the co-mediator Smad, Smad4, and the heteromeric complex then translocates into the nucleus. In the nucleus, Smad complexes activate specific genes through cooperative interactions with other DNA-binding and coactivator (or co-repressor) proteins.
